Organism: Lactococcus lactis 1064-C11
Source: Lactococcus_lactis_1064_C11_PGDB PathoLogic 1.0 (computationally predicted pathway/genome database)

Reactions in order:
1. L-serine + acetyl-CoA => O-acetyl-L-serine + coenzyme A (EC 2.3.1.30)
   enzyme: Serine acetyltransferase, encoded by cysE (PPHIGDPK_02378)
2. O-acetyl-L-serine + hydrogen sulfide => L-cysteine + acetate + H+ (EC 2.5.1.47)
   enzyme: Cysteine synthase, encoded by cysK_1 (PPHIGDPK_00846), cysK_2 (PPHIGDPK_02018)

Genes (3): cysE, cysK_1, cysK_2

This is the pathway L-cysteine biosynthesis I

Identifier: CYSTSYN-PWY
Pathway class: L-cysteine Biosynthesis
Linked pathways: L-serine -> L-serine biosynthesis I; L-cysteine -> L-methionine biosynthesis I
Evidence: computational
